One subsystem of EMBL GEMs Lentimicrobium saccharophilum TBC1, a genome-scale metabolic model of Lentimicrobium saccharophilum TBC1: 5 reactions and 6 genes.
The model file names no subsystems; reactions are grouped by the subsystem or pathway that their identifiers have in BiGG, VMH, KEGG or MetaCyc, so a group may be only a fragment of its pathway.

1. FRD5, EC 1.3.99.1
   Fumarate + Menaquinol 6 => Succinate + Menaquinone 6  (cytosol)

2. 2-oxoglutarate synthase (rev), EC 1.2.7.3
   2-Oxoglutarate + CoA + H+ + Oxidized ferredoxin => CO2 + Succinyl-CoA + Reduced ferredoxin  (cytosol)

3. Pyruvate carboxylase, EC 6.4.1.1
   ATP + Bicarbonate + Pyruvate => ADP + H+ + Oxaloacetate + Phosphate  (cytosol)
   Genes: WP_062037302.1 or WP_062038372.1 or WP_082189434.1 or (WP_062037302.1 and WP_062039955.1)

4. Pyruvate dehydrogenase (dihydrolipoamide dehydrogenase) reversible, EC 1.8.1.4
   NAD+ + Dihydrolipoamide => H+ + NADH + Lipoamide  (cytosol)
   Genes: WP_062044687.1

5. Oxoglutarate dehydrogenase (lipoamide), EC 1.2.4.2
   2-Oxoglutarate + H+ + Lipoamide <=> CO2 + S Succinyldihydrolipoamide  (cytosol)
   Genes: WP_062041138.1

Genes: WP_062041138.1, WP_062037302.1, WP_062038372.1, WP_082189434.1, WP_062039955.1, WP_062044687.1

Subsystem: TCA cycle